Gut microbiome atlas model msp_0559: Butanoate metabolism
Organism: unclassified Lachnoclostridium (metagenomic species pangenome msp_0559)
6 reactions.
The model file names no subsystems; reactions are grouped by the subsystem or pathway that their identifiers have in BiGG, VMH, KEGG or MetaCyc, so a group may be only a fragment of its pathway.

- NAD + CoA + Butanal => NADH + H+ + Butyryl-CoA in the cytosol. butyraldehyde:NAD+ oxidoreductase (CoA-acetylating) (EC 1.2.1.10, 1.2.1.57), no gene assigned.
- NADH + H+ + 4-Oxobutanoate => NAD + 4-Hydroxybutanoate in the cytosol. 4-Hydroxybutanoate:NAD+ oxidoreductase (EC 1.1.1.61), no gene assigned.
- Acetyl-CoA + 4-Hydroxybutanoate <=> Acetate + 4-Hydroxybutyryl-CoA in the cytosol. acetyl-CoA: 4-hydroxybutanoate CoA transferase (EC 2.8.3.-), no gene assigned.
- 4-Hydroxybutyryl-CoA <=> H2O + 3-Butenoyl-CoA in the cytosol. 4-hydroxybutyryl-CoA dehydratase (EC 4.2.1.120), no gene assigned.
- 3-Butenoyl-CoA <=> Crotonyl-CoA in the cytosol. Vinylacetyl-CoA delta3-delta2-isomerase (EC 5.3.3.3), no gene assigned.
- NADH + H+ + DTYL => NAD + ACTN in the cytosol. Acetoin:NAD+ oxidoreductase (EC 1.1.1.5, 1.1.1.4), no gene assigned.